Coenzyme F420 biosynthesis in Haloferax litoreum

Class: Cofactor biosynthesis. Proteins placed by automatic annotation (unreviewed entries).

Member: coenzyme F420-1:gamma-L-glutamate ligase (EC 6.3.2.34); coenzyme F420-0:L-glutamate ligase (EC 6.3.2.31). Genes: cofE (GJR96_06770, A0A6A8GET9)
  oxidized coenzyme F420-1 + GTP + L-glutamate = oxidized coenzyme F420-2 + GDP + phosphate + H(+) [RHEA:30523]
  oxidized coenzyme F420-0 + GTP + L-glutamate = oxidized coenzyme F420-1 + GDP + phosphate + H(+) [RHEA:30555]
Member: 2-phospho-L-lactate guanylyltransferase (EC 2.7.7.68). Genes: cofC (GJR96_07470, A0A6A8GEH1)
  (2S)-2-phospholactate + GTP + H(+) = (2S)-lactyl-2-diphospho-5'-guanosine + diphosphate [RHEA:63424]
Member: 2-phospho-L-lactate transferase (EC 2.7.8.28). Genes: cofD (GJR96_08950, A0A6A8GHX7)
  (2S)-lactyl-2-diphospho-5'-guanosine + 7,8-didemethyl-8-hydroxy-5-deazariboflavin = oxidized coenzyme F420-0 + GMP + H(+) [RHEA:63444]
